MapMan bin: Protein biosynthesis > ribosome biogenesis > rRNA biosynthesis > post-transcriptional rRNA modification > pseudouridylation > H/ACA small nucleolar ribonucleoprotein (snoRNP) rRNA pseudouridylation complex > core component Gar1
Species: Anthoceros agrestis
Database: MapMan bin assignment (PLAZA 5.0)
Identifier: 17.1.1.2.2.1.2
Parent bin: Protein biosynthesis > ribosome biogenesis > rRNA biosynthesis > post-transcriptional rRNA modification > pseudouridylation > H/ACA small nucleolar ribonucleoprotein (snoRNP) rRNA pseudouridylation complex

Genes assigned to this bin (1):
- AagrBONN_evm.TU.Sc2ySwM_362.2901
